Organism: Parapusillimonas granuli. Proteins placed by automatic annotation (unreviewed entries).

Member: 3-deoxy-8-phosphooctulonate synthase (EC 2.5.1.55). Genes: kdsA (H0A72_19740, A0A853G9E1)
  D-arabinose 5-phosphate + phosphoenolpyruvate + H2O = 3-deoxy-alpha-D-manno-2-octulosonate-8-phosphate + phosphate [RHEA:14053]

Pathway: lipopolysaccharide biosynthesis (bacterial outer membrane biogenesis) in Parapusillimonas granuli.
